Organism: Solanum lycopersicum

Ligands in cell-cell communication lists:
1. K4CFJ8: listed by PlantPhoneDB; from orthologs
2. K4CRM1: listed by PlantPhoneDB; from orthologs
3. K4CRQ1: listed by PlantPhoneDB; from orthologs
4. K4D225: listed by PlantPhoneDB; from orthologs
5. K4D3U3: listed by PlantPhoneDB; from orthologs

Receptor: K4DA81